Tryptophan metabolism in Roseobacter sp. SK209-2-6
Subsystem of E_coli_KTE31_388739.3_draft (MGXlab/DNNGIOR), a genome-scale metabolic model of Roseobacter sp. SK209-2-6. It holds 8 reactions and 4 genes.
The model file names no subsystems; reactions are grouped by the subsystem or pathway that their identifiers have in BiGG, VMH, KEGG or MetaCyc, so a group may be only a fragment of its pathway.

1. 5-Hydroxykynurenamine decarboxy-lyase, EC 4.1.1.28
   5-Hydroxykynurenamine + CO2 <=> 5-Hydroxykynurenine + H+  (cytosol)
   Genes: fig|388739.3.peg.1266

2. 3-Hydroxy-L-kynurenine hydrolase, EC 3.7.1.3
   3-Hydroxy-L-kynurenine + H2O => L-Alanine + 3-Hydroxyanthranilate + H+  (cytosol)
   Genes: fig|388739.3.peg.3436

3. L-Kynurenine hydrolase, EC 3.7.1.3
   L-Kynurenine + H2O <=> L-Alanine + H+ + Anthranilate  (cytosol)
   Genes: fig|388739.3.peg.3436

4. L-Tryptophan decarboxy-lyase, EC 4.1.1.105, 4.1.1.28
   L-Tryptophan + H+ => Tryptamine + CO2  (cytosol)
   Genes: fig|388739.3.peg.1266

5. 5-Hydroxy-L-tryptophan decarboxy-lyase, EC 4.1.1.28
   5-Hydroxy-L-tryptophan + H+ => Serotonin + CO2  (cytosol)
   Genes: fig|388739.3.peg.1266

6. Indole-3-acetamide amidohydrolase, EC 3.5.1.4
   Indole-3-acetamide + H2O => Indoleacetate + NH3  (cytosol)
   Genes: fig|388739.3.peg.1594

7. L-tryptophan:oxygen 2,3-oxidoreductase (decyclizing), EC 1.13.11.11, 1.13.11.52
   O2 + L-Tryptophan => N-Formylkynurenine  (cytosol)
   Genes: fig|388739.3.peg.3435

8. rxn02989
   2-Amino-3-carboxymuconate semialdehyde => H2O + Quinolinate  (cytosol)

Genes: fig|388739.3.peg.1266, fig|388739.3.peg.3436, fig|388739.3.peg.1594, fig|388739.3.peg.3435